Methylglyoxal Metabolism in Streptomyces nanshensis SCSIO 10429
Subsystem of EMBL GEMs Streptomyces nanshensis SCSIO 10429, a genome-scale metabolic model of Streptomyces nanshensis SCSIO 10429. It holds 4 reactions and 7 genes.
The model file names no subsystems; reactions are grouped by the subsystem or pathway that their identifiers have in BiGG, VMH, KEGG or MetaCyc, so a group may be only a fragment of its pathway.

1. Methylglyoxal synthase, EC 4.2.3.3
   Dihydroxyacetone phosphate => Methylglyoxal + Phosphate  (cytosol)
   Genes: WP_070015211.1 (can also be spontaneous)

2. Aldose reductase (methylglyoxal), EC 1.1.1.-
   H+ + Methylglyoxal + NADPH => Acetol + NADP+  (cytosol)
   Genes: WP_070016218.1 or WP_070017854.1 or WP_070018274.1 or WP_070020572.1

3. Lactoylglutathione lyase, EC 4.4.1.5
   Reduced glutathione + Methylglyoxal => (R)-S-Lactoylglutathione  (cytosol)

4. Hydroxyacylglutathione hydrolase, EC 3.1.2.6
   H2O + (R)-S-Lactoylglutathione => Reduced glutathione + H+ + D-Lactate  (cytosol)
   Genes: WP_070015113.1 or WP_070017776.1